# Glycolysis / Gluconeogenesis - Oecophyllibacter saccharovorans
KEGG pathway neh00010
Organism: Oecophyllibacter saccharovorans (Prokaryotes > Bacteria > Alphaproteobacteria > Oecophyllibacter)
The steps and any description are KEGG's general ones. This genome's genes are matched to them by orthology.
Only part of this genome's gene assignments is listed here.
Class: Metabolism > Carbohydrate metabolism

[Glycolysis, core module involving three-carbon compounds (module M00002, complete in this genome)]
Step 1: Glycerone phosphate <=> D-Glyceraldehyde 3-phosphate. D-Glyceraldehyde 3-phosphate <=> Glycerone phosphate (R01015, EC 5.3.1.1). Catalysed by triosephosphate isomerase (TIM): tpiA (E3E11_07865).
Step 2: D-Glyceraldehyde 3-phosphate <=> 3-Phospho-D-glyceroyl phosphate. D-Glyceraldehyde 3-phosphate + Orthophosphate + NAD+ <=> 3-Phospho-D-glyceroyl phosphate + NADH + H+ (R01061, EC 1.2.1.12). Catalysed by glyceraldehyde 3-phosphate dehydrogenase (phosphorylating): gap (E3E11_05710).
Step 3: 3-Phospho-D-glyceroyl phosphate <=> 3-Phospho-D-glycerate. ATP + 3-Phospho-D-glycerate <=> ADP + 3-Phospho-D-glyceroyl phosphate (R01512, EC 2.7.2.3). Catalysed by phosphoglycerate kinase: E3E11_05715.
Step 4: 3-Phospho-D-glycerate <=> 2-Phospho-D-glycerate. 2-Phospho-D-glycerate <=> 3-Phospho-D-glycerate (R01518, EC 5.4.2.12). Catalysed by 2,3-bisphosphoglycerate-independent phosphoglycerate mutase: E3E11_01600.
Step 5: 2-Phospho-D-glycerate <=> Phosphoenolpyruvate. 2-Phospho-D-glycerate <=> Phosphoenolpyruvate + H2O (R00658, EC 4.2.1.11). Catalysed by enolase 1/2/3: E3E11_07840.
Step 6: Phosphoenolpyruvate => Pyruvate. ATP + Pyruvate <=> ADP + Phosphoenolpyruvate (R00200, EC 2.7.1.40). Catalysed by pyruvate kinase: pyk (E3E11_07625).

[Pyruvate oxidation, pyruvate => acetyl-CoA (module M00307, complete in this genome)]
Step 1: Pyruvate + Thiamin diphosphate => 2-(alpha-Hydroxyethyl)thiamine diphosphate. Pyruvate + Thiamin diphosphate <=> 2-(alpha-Hydroxyethyl)thiamine diphosphate + CO2 (R00014, EC 1.2.4.1, 4.1.1.1). Catalysed by pyruvate dehydrogenase E1 component subunit alpha: pdhA (E3E11_07895); pyruvate dehydrogenase E1 component subunit beta: E3E11_07900; pyruvate decarboxylase: E3E11_05755.
Step 2: 2-(alpha-Hydroxyethyl)thiamine diphosphate + Enzyme N6-(lipoyl)lysine <=> [Dihydrolipoyllysine-residue acetyltransferase] S-acetyldihydrolipoyllysine + Thiamin diphosphate (R03270, EC 1.2.4.1). Catalysed by pyruvate dehydrogenase E1 component subunit alpha: pdhA; pyruvate dehydrogenase E1 component subunit beta: E3E11_07900.
Step 3: [Dihydrolipoyllysine-residue acetyltransferase] S-acetyldihydrolipoyllysine <=> Acetyl-CoA + Enzyme N6-(dihydrolipoyl)lysine. Acetyl-CoA + Enzyme N6-(dihydrolipoyl)lysine <=> CoA + [Dihydrolipoyllysine-residue acetyltransferase] S-acetyldihydrolipoyllysine (R02569, EC 2.3.1.12). Catalysed by pyruvate dehydrogenase E2 component (dihydrolipoyllysine-residue acetyltransferase): E3E11_07905.
Alternative to steps 1-3: Pyruvate => Acetyl-CoA. Pyruvate + CoA + NAD+ <=> Acetyl-CoA + CO2 + NADH + H+ (R00209, EC 1.2.1.104). Catalysed by pyruvate dehydrogenase E1 component subunit alpha: pdhA; pyruvate dehydrogenase E1 component subunit beta: E3E11_07900; dihydrolipoyl dehydrogenase: lpdA (E3E11_07910); pyruvate dehydrogenase E2 component (dihydrolipoyllysine-residue acetyltransferase): E3E11_07905.
Step 4: Enzyme N6-(dihydrolipoyl)lysine <=> Enzyme N6-(lipoyl)lysine. Enzyme N6-(dihydrolipoyl)lysine + NAD+ <=> Enzyme N6-(lipoyl)lysine + NADH + H+ (R07618, EC 1.8.1.4). Catalysed by dihydrolipoyl dehydrogenase: lpdA.

[Glycolysis (Embden-Meyerhof pathway), glucose => pyruvate (module M00001, partly present)]
Step 1: alpha-D-Glucose => alpha-D-Glucose 6-phosphate. ATP + alpha-D-Glucose <=> ADP + alpha-D-Glucose 6-phosphate (R01786, EC 2.7.1.2). Catalysed by glucokinase: glk (E3E11_08360).
Step 2: alpha-D-Glucose 6-phosphate <=> D-Fructose 6-phosphate (R13199, EC 5.3.1.9). Catalysed by glucose-6-phosphate isomerase: E3E11_06425; transaldolase / glucose-6-phosphate isomerase: E3E11_06420.
Step 3: D-Fructose 6-phosphate => D-Fructose 1,6-bisphosphate. Reaction R00756 or R05805.
Step 4: D-Fructose 1,6-bisphosphate <=> Glycerone phosphate + D-Glyceraldehyde 3-phosphate (R01068, EC 4.1.2.13). Catalysed by fructose-bisphosphate aldolase, class II: fbaA (E3E11_04865).
Step 5: Glycerone phosphate <=> D-Glyceraldehyde 3-phosphate. Reaction R01015 (tpiA), as in step 1 of module M00002.
Step 6: D-Glyceraldehyde 3-phosphate <=> 3-Phospho-D-glyceroyl phosphate. Reaction R01061 (gap), as in step 2 of module M00002.
Step 7: 3-Phospho-D-glyceroyl phosphate <=> 3-Phospho-D-glycerate. Reaction R01512 (E3E11_05715), as in step 3 of module M00002.
Step 8: 3-Phospho-D-glycerate <=> 2-Phospho-D-glycerate. Reaction R01518 (E3E11_01600), as in step 4 of module M00002.
Step 9: 2-Phospho-D-glycerate <=> Phosphoenolpyruvate. Reaction R00658 (E3E11_07840), as in step 5 of module M00002.
Step 10: Phosphoenolpyruvate => Pyruvate. Reaction R00200 (pyk), as in step 6 of module M00002.

[Further reactions]
D-Fructose 1,6-bisphosphate => D-Fructose 6-phosphate. D-Fructose 1,6-bisphosphate + H2O <=> D-Fructose 6-phosphate + Orthophosphate (R00762, EC 3.1.3.11). Catalysed by fructose-1,6-bisphosphatase II / sedoheptulose-1,7-bisphosphatase: glpX (E3E11_03130).
alpha-D-Glucose <=> beta-D-Glucose (R01602, EC 5.1.3.3). Catalysed by aldose 1-epimerase: E3E11_02060, E3E11_07305.
beta-D-Glucose => beta-D-Glucose 6-phosphate. ATP + beta-D-Glucose <=> ADP + beta-D-Glucose 6-phosphate (R01600, EC 2.7.1.2). Catalysed by glucokinase: glk.
alpha-D-Glucose 6-phosphate <=> beta-D-Glucose 6-phosphate (R02739, EC 5.3.1.9). Catalysed by glucose-6-phosphate isomerase: E3E11_06425; transaldolase / glucose-6-phosphate isomerase: E3E11_06420.
alpha-D-Glucose 6-phosphate <=> beta-D-Fructose 6-phosphate (R02740, EC 5.3.1.9). Catalysed by glucose-6-phosphate isomerase: E3E11_06425; transaldolase / glucose-6-phosphate isomerase: E3E11_06420.
Acetate => Acetyl-CoA. ATP + Acetate + CoA <=> AMP + Diphosphate + Acetyl-CoA (R00235, EC 6.2.1.1). Catalysed by acetyl-CoA synthetase: acs (E3E11_02475).
2-(alpha-Hydroxyethyl)thiamine diphosphate => Acetaldehyde. Acetaldehyde + Thiamin diphosphate <=> 2-(alpha-Hydroxyethyl)thiamine diphosphate (R00755, EC 4.1.1.1). Catalysed by pyruvate decarboxylase: E3E11_05755.
Ethanol <=> Acetaldehyde. Ethanol + NADP+ <=> Acetaldehyde + NADPH + H+ (R00746, EC 1.1.1.2). Catalysed by alcohol dehydrogenase (NADP+): E3E11_08155.
Ethanol <=> Acetaldehyde. Ethanol + NAD+ <=> Acetaldehyde + NADH + H+ (R00754, EC 1.1.1.1). Catalysed by S-(hydroxymethyl)glutathione dehydrogenase / alcohol dehydrogenase: E3E11_00200; alcohol dehydrogenase, propanol-preferring: adhP (E3E11_05760).

[Modules complete in this genome]
Glycolysis, core module involving three-carbon compounds (M00002)
Pyruvate oxidation, pyruvate => acetyl-CoA (M00307)
